D-xylose degradation in Aspergillus saccharolyticus JOP 1030-1

Class: Carbohydrate metabolism. Proteins placed by automatic annotation (unreviewed entries).

Member: D-xylose reductase (NADPH) (EC 1.1.1.431); D-xylose reductase [NAD(P)H] (EC 1.1.1.307); D-xylose reductase (NADH) (EC 1.1.1.430). Genes: BP01DRAFT_392163 (A0A318ZBI1)
  xylitol + NADP(+) = D-xylose + NADPH + H(+) [RHEA:27445]
  xylitol + NAD(+) = D-xylose + NADH + H(+) [RHEA:27441]
